Organism: Aspergillus neoniger CBS 115656. Proteins placed by automatic annotation (unreviewed entries).

Other members. Genes: BO87DRAFT_427397 (A0A318YEQ7), BO87DRAFT_92772 (A0A318Z8U7), BO87DRAFT_457422 (A0A318ZKH7)

Pathway: oxidative phosphorylation (energy metabolism) in Aspergillus neoniger CBS 115656.
